Organism: Lotus japonicus
Source: MapMan bin assignment (PLAZA 5.0)

Genes assigned to this bin (3):
- Lj1g0026685
- Lj2g0013748
- Lj1g0019195

MapMan bin: External stimuli response > temperature > heat response > organellar chaperone (Clp-p/Clp-m)
Identifier: 26.4.2.4
Parent bin: External stimuli response > temperature > heat response
